Organism: Zea mays Il14H
Source: MaizeGDB_E2P2_Il14H E2P2 pathway table (computationally predicted pathway/genome database)

Steps:
1. 4-coumarate + coenzyme A + ATP => (E)-4-coumaroyl-CoA + AMP + diphosphate (EC 6.2.1.12)
   enzyme: 4-coumarate--CoA ligase, encoded by Zm00028ab002480, Zm00028ab004300, Zm00028ab041460, Zm00028ab183440, Zm00028ab193440, Zm00028ab240150, Zm00028ab344910, Zm00028ab386760, Zm00028ab399480, Zm00028ab414010
2. 3 H+ + (E)-4-coumaroyl-CoA + 3 malonyl-CoA => naringenin chalcone + 3 CO2 + 4 coenzyme A (EC 2.3.1.74)
   enzyme: chalcone synthase, encoded by Zm00028ab046470, Zm00028ab115700, Zm00028ab203710, Zm00028ab203740, Zm00028ab205740, Zm00028ab227600
3. naringenin chalcone => (2S)-naringenin (EC 5.5.1.6)
   enzyme: chalcone isomerase, encoded by Zm00028ab063240, Zm00028ab109550, Zm00028ab168550, Zm00028ab198730, Zm00028ab217780, Zm00028ab264260, Zm00028ab383700
4. (2S)-naringenin + 2-oxoglutarate + dioxygen => (+)-dihydrokaempferol + succinate + CO2 (EC 1.14.11.9)
   enzyme: flavanone 3-dioxygenase, encoded by Zm00028ab001760, Zm00028ab021920, Zm00028ab039830, Zm00028ab042320, Zm00028ab052320, Zm00028ab067870, Zm00028ab067890, Zm00028ab068190, Zm00028ab069510, Zm00028ab073910, Zm00028ab114790, Zm00028ab181030, Zm00028ab206510, Zm00028ab225290, Zm00028ab242490, Zm00028ab444320, Zm00028ab444330
5. 4 H+ + (E)-4-coumaroyl-CoA + 3 malonyl-CoA + NADPH => isoliquiritigenin + 4 coenzyme A + 3 CO2 + NADP+ + H2O (EC 2.3.1.170)
   no enzyme is linked to this step in the database
   follows step 1

Genes (40): Zm00028ab002480, Zm00028ab004300, Zm00028ab041460, Zm00028ab183440, Zm00028ab193440, Zm00028ab240150, Zm00028ab344910, Zm00028ab386760, Zm00028ab399480, Zm00028ab414010, Zm00028ab046470, Zm00028ab115700, Zm00028ab203710, Zm00028ab203740, Zm00028ab205740, Zm00028ab227600, Zm00028ab063240, Zm00028ab109550, Zm00028ab168550, Zm00028ab198730, Zm00028ab217780, Zm00028ab264260, Zm00028ab383700, Zm00028ab001760, Zm00028ab021920, Zm00028ab039830, Zm00028ab042320, Zm00028ab052320, Zm00028ab067870, Zm00028ab067890, Zm00028ab068190, Zm00028ab069510, Zm00028ab073910, Zm00028ab114790, Zm00028ab181030, Zm00028ab206510, Zm00028ab225290, Zm00028ab242490, Zm00028ab444320, Zm00028ab444330

Pathway name: flavonoid biosynthesis

Identifier: PWY1F-FLAVSYN
Synonyms: flavonoid biosynthesis
Pathway class: Flavonoid Biosynthesis
Linked pathways: 4-coumarate -> phenylpropanoid biosynthesis, initial reactions; (+)-dihydrokaempferol -> flavonol biosynthesis -> leucopelargonidin and leucocyanidin biosynthesis
Evidence in the reference record: experimental
References: PMID 10536025

Summary (from the reference record of this pathway):
Flavonoids are secondary metabolites formed from phenylpropanoid and fatty acid derivatives and have important functions, acting as UV-B protectors [PMID 11724379], attractors of pollinators and seed dispersers, insect feeding attractors, anti-feedants, signal molecules in legume-rhizobium bacteria interactions [PMID 3738520], and fungicides. Flavonoids have also received a lot of attention due to their effect of human health. In some plant species, flavonoids are required for fertility, but this is not the case in Arabidopsis [PMID 8672888]. Biosynthesis is thought to occur in the cytoplasm through enzymes that are associated with the endoplasmatic reticulum membranes [PMID 3321063] where the enzymes form a large, macromolecular complex [PMID 10536025]. The structure of the major flavonoids in Arabidopsis have recently been described [PMID 10514319]. Under greenhouse conditions, only kaempferol glycosides accumulate in Arabidopsis. With higher UV exposure, quercetin metabolites can be detected as well [PMID 10514319]. Most flavonoids accumulate in the vacuole, the cuticular wax and in the cell wall [PMID 10975502]. Flavonoids constitute a relatively diverse family of aromatic molecules that are derived from Phenylalanine and malonyl-coenzyme A (CoA; via the fatty acidic pathway). [PMID 11402179] There are six major subgroups found in most higher plants: the chalcones, flavones, flavonols, flavandiols, anthocyanins, and condensed tannins (proanthocyanidins); a seventh group, the aurones, are not ubiquitos. Isoflavonoids are found mostly in legumes but also in a small number of non-legume plants and another specialized form of flavonoids, the phlobaphenes (monomers: 3-deoxyanthocyanins), have been detected in only a few species so far. Stilbenes, closely related to flavonoids, are synthesized by yet another group of unrelated species.
